# Vesicle trafficking > Golgi-ER retrograde trafficking > vesicle tethering > COG tethering complex > component COG3

Organism: Quercus lobata
Source: MapMan bin assignment (PLAZA 5.0)

Genes assigned to this bin (3):
- LOC115977368 (conserved oligomeric Golgi complex subunit 3-like)
- QL02p096242
- QL02p096254

Identifier: 22.2.3.1.3
Parent bin: Vesicle trafficking > Golgi-ER retrograde trafficking > vesicle tethering > COG tethering complex
